AMP biosynthesis via salvage pathway in Dinoroseobacter shibae DFL 12 = DSM 16493

Class: Purine metabolism. Proteins placed by automatic annotation (unreviewed entries).

Sub-pathway: AMP from ADP
Step 1 of 1: adenylate kinase (EC 2.7.4.3). Genes: adk2 (Dshi_0306, A8LM78), adk1 (Dshi_3554, A8LQ47)
  AMP + ATP = 2 ADP [RHEA:12973]
